Organism: Streptomyces olivochromogenes. Proteins placed by automatic annotation (unreviewed entries).

Member: galactokinase (EC 2.7.1.6). Genes: galK (SO3561_05494, A0A250VIT0)
  alpha-D-galactose + ATP = alpha-D-galactose 1-phosphate + ADP + H(+) [RHEA:13553]
Member: UDP-glucose--hexose-1-phosphate uridylyltransferase (EC 2.7.7.12). Genes: SO3561_05496 (A0A250VIN9)
  alpha-D-galactose 1-phosphate + UDP-alpha-D-glucose = alpha-D-glucose 1-phosphate + UDP-alpha-D-galactose [RHEA:13989]
Member: UDP-glucose 4-epimerase (EC 5.1.3.2). Genes: SO3561_00529 (A0A250V4N1), SO3561_05495 (A0A250VIE2), SO3561_07017 (A0A250VNB6)
  UDP-alpha-D-glucose = UDP-alpha-D-galactose [RHEA:22168]

Pathway: galactose metabolism (carbohydrate metabolism) in Streptomyces olivochromogenes.
